A KEGG organism pathway
Organism: Macrococcus epidermidis (Prokaryotes > Bacteria > Bacilli > Macrococcus)
Derived from the reference map by orthology, which does not show that the pathway is active here.
Only part of this genome's gene assignments is listed here.

Genes
* ligA (KFV12_10930): NAD-dependent DNA ligase LigA [K01972; EC 6.5.1.2]
* KFV12_09290: DNA polymerase III subunit alpha [K02337; EC 2.7.7.7]
* dnaN (KFV12_00010): DNA polymerase III subunit beta [K02338; EC 2.7.7.7]
* holA (KFV12_08485): DNA polymerase III subunit delta [K02340; EC 2.7.7.7]
* KFV12_12980: DNA polymerase III subunit delta' [K02341; EC 2.7.7.7]
* KFV12_10820: 3'-5' exoribonuclease [K02342; EC 2.7.7.7]
* dnaX (KFV12_13055): DNA polymerase III subunit gamma/tau [K02343; EC 2.7.7.7]
* mutS (KFV12_06325): DNA mismatch repair protein MutS [K03555]
* mutL (KFV12_06330): DNA mismatch repair protein MutL [K03572]
* KFV12_08120: exodeoxyribonuclease VII large subunit [K03601; EC 3.1.11.6]
* xseB (KFV12_08115): exodeoxyribonuclease VII small subunit [K03602; EC 3.1.11.6]
* pcrA (KFV12_10935): DNA helicase PcrA [K03657; EC 5.6.2.4]
* KFV12_11185: AAA family ATPase [K03657; EC 5.6.2.4]
* KFV12_06065: PolC-type DNA polymerase III [K03763; EC 2.7.7.7]
* recJ (KFV12_08715): single-stranded-DNA-specific exonuclease [K07462; EC 3.1.-.-]

Name of this pathway: Mismatch repair - Macrococcus epidermidis
KEGG pathway mepi03430
Class: Genetic Information Processing > Replication and repair
